A KEGG organism pathway
Organism: Burkholderia thailandensis E254 (Prokaryotes > Bacteria > Betaproteobacteria > Burkholderia)
Genes are placed on KEGG's reference pathway by orthology. The organism may not use every step.

Reactions
Anthraniloyl-CoA => 2-Methylquinolin-4-ol. Anthraniloyl-CoA + 2 Malonyl-CoA <=> 2-Methylquinolin-4-ol + 3 CO2 + 3 CoA (R12049, EC 2.3.1.-). Catalysed by acyl carrier protein: acpP (BTN_3365), BTN_5619.
Phosphoenolpyruvate <=> 3-Phosphonopyruvate (R00661, EC 5.4.2.9). Catalysed by phosphoenolpyruvate phosphomutase: aepX (BTN_4315).
3-Phosphonopyruvate => Phosphonoacetaldehyde. 3-Phosphonopyruvate <=> Phosphonoacetaldehyde + CO2 (R04053, EC 4.1.1.82). Catalysed by phosphonopyruvate decarboxylase: aepY (BTN_4316).

Name of this pathway: Biosynthesis of various antibiotics - Burkholderia thailandensis E254
KEGG pathway bthe00998
Class: Metabolism > Biosynthesis of other secondary metabolites
